Organism: Thiorhodovibrio frisius. Proteins placed by automatic annotation (unreviewed entries).

Member: 3-deoxy-8-phosphooctulonate synthase (EC 2.5.1.55). Genes: Thi970DRAFT_00195 (H8YW95), kdsA (Thi970DRAFT_00235, H8YWC8), kdsA (Thi970DRAFT_02068, H8Z3C7)
  D-arabinose 5-phosphate + phosphoenolpyruvate + H2O = 3-deoxy-alpha-D-manno-2-octulosonate-8-phosphate + phosphate [RHEA:14053]

Pathway: lipopolysaccharide biosynthesis (bacterial outer membrane biogenesis) in Thiorhodovibrio frisius.
